One subsystem of EMBL GEMs Thermicanus aegyptius DSM 12793, a genome-scale metabolic model of Thermicanus aegyptius DSM 12793: 6 reactions and 7 genes.
The model file names no subsystems; reactions are grouped by the subsystem or pathway that their identifiers have in BiGG, VMH, KEGG or MetaCyc, so a group may be only a fragment of its pathway.

- L-Alanine <-> D-Alanine in the cytosol. Alanine racemase (EC 5.1.1.1), encoded by WP_028986204.1.
- 2-Oxoglutarate + L-Alanine <-> L-Glutamate + Pyruvate in the cytosol. L-alanine transaminase (EC 2.6.1.2), encoded by WP_028986662.1.
- 2-Oxoglutarate + L-Aspartate <-> L-Glutamate + Oxaloacetate in the cytosol. Aspartate transaminase (EC 2.6.1.1), encoded by WP_028986492.1 or WP_039944802.1.
- L-Alanine + Oxaloacetate <-> L-Aspartate + Pyruvate in the cytosol. E L-alanine-alpha-keto acid aminotransferase (EC 2.6.1.12), encoded by WP_028986963.1.
- L-Aspartate + ATP + L-Glutamine + H2O -> AMP + L-Asparagine + L-Glutamate + H+ + Diphosphate in the cytosol. Asparagine synthase (glutamine-hydrolysing) (EC 6.3.5.4), encoded by WP_028987994.1.
- L-Aspartate + H2O + O2 -> Hydrogen peroxide + Ammonium + Oxaloacetate in the cytosol. L-aspartate oxidase (EC 1.4.3.2), encoded by WP_028988293.1.

Subsystem: Alanine and Aspartate Metabolism